Glutamate metabolism in Mastigocladus laminosus UU774
Subsystem of EMBL GEMs Mastigocladus laminosus UU774, a genome-scale metabolic model of Mastigocladus laminosus UU774. It holds 4 reactions and 8 genes.
The model file names no subsystems; reactions are grouped by the subsystem or pathway that their identifiers have in BiGG, VMH, KEGG or MetaCyc, so a group may be only a fragment of its pathway.

1. Glutamine synthetase (GLNS), EC 6.3.1.2
   ATP + L-Glutamate + Ammonium -> ADP + L-Glutamine + H+ + Phosphate  (cytosol)
   Genes: WP_017313081.1 or WP_044448384.1 or WP_063769414.1

2. Glutaminase (GLUN), EC 6.3.5.5
   L-Glutamine + H2O -> L-Glutamate + Ammonium  (cytosol)
   Genes: WP_017313385.1 or WP_044452839.1 or WP_072046655.1

3. Glutamate dehydrogenase  NAD (GLUDxi), EC 1.4.1.4
   L-Glutamate + H2O + NAD+ -> 2-Oxoglutarate + H+ + NADH + Ammonium  (cytosol)
   Genes: WP_017310903.1 or WP_072046736.1

4. Glutamate dehydrogenase (NADP) (GLUDy), EC 1.4.1.4
   L-Glutamate + H2O + NADP+ <-> 2-Oxoglutarate + H+ + NADPH + Ammonium  (cytosol)
   Genes: WP_017310903.1